Carbohydrate-active enzymes of one genome, by CAZy family (locus or protein name [GenBank protein]).
Glycoside Hydrolases (GH) in 73 proteins; GlycosylTransferases (GT) in 23 proteins; Polysaccharide Lyases (PL) in 2 proteins; Carbohydrate Esterases (CE) in 5 proteins; Carbohydrate-Binding Modules (CBM) in 7 proteins

GH1
  ESKCM18576_14430 [BHE82611.1]
  ESKCM18576_23080 [BHE83476.1]
  ESKCM18576_18790 [BHE83047.1]
  ESKCM18576_13070 [BHE82475.1]
  ESKCM18576_24120 [BHE83580.1]
  ESKCM18576_18700 [BHE83038.1]
  ESKCM18576_17070 [BHE82875.1]
  ESKCM18576_19610 [BHE83129.1]
  ESKCM18576_12550 [BHE82423.1]
GH2
  ESKCM18576_25160 [BHE83684.1]
  ESKCM18576_25170 [BHE83685.1]
GH3
  ESKCM18576_21880 [BHE83356.1]
  ESKCM18576_24540 (fragment) [BHE83622.1]
  ESKCM18576_23100 [BHE83478.1]
  ESKCM18576_12540 [BHE82422.1]
  ESKCM18576_03740 [BHE81542.1]
GH4
  ESKCM18576_01780 [BHE81346.1]
  ESKCM18576_17080 [BHE82876.1]
GH13
  ESKCM18576_16830 [BHE82851.1]
  ESKCM18576_09570 [BHE82125.1]
  ESKCM18576_16820 [BHE82850.1]
  ESKCM18576_02520 [BHE81420.1]
  ESKCM18576_12400 [BHE82408.1]
GH20
  ESKCM18576_21870 [BHE83355.1]
  ESKCM18576_24850 [BHE83653.1]
GH23
  ESKCM18576_14680 [BHE82636.1]
  ESKCM18576_05530 [BHE81721.1]
GH25
  ESKCM18576_08960 [BHE82064.1]
  ESKCM18576_04510 [BHE81619.1]
GH28
  ESKCM18576_17950 [BHE82963.1]
GH31
  ESKCM18576_25220 [BHE83690.1]
  ESKCM18576_24510 [BHE83619.1]
  ESKCM18576_00670 (YicI) [BHE81235.1]
GH32
  ESKCM18576_21690 (SacA) [BHE83337.1]
GH36
  ESKCM18576_19620 [BHE83130.1]
  ESKCM18576_24690 [BHE83637.1]
  ESKCM18576_20610 [BHE83229.1]
  ESKCM18576_25110 [BHE83679.1]
GH38
  ESKCM18576_21890 [BHE83357.1]
  ESKCM18576_01380 [BHE81306.1]
  ESKCM18576_24960 [BHE83664.1]
GH42
  ESKCM18576_04460 (Gana_1) [BHE81614.1]
  ESKCM18576_05820 [BHE81750.1]
  ESKCM18576_20600 (Gana_2) [BHE83228.1]
GH43
  ESKCM18576_15370 [BHE82705.1]
  ESKCM18576_15360 (fragment) [BHE82704.1]
GH43+CBM91
  ESKCM18576_17910 [BHE82959.1]
GH65
  ESKCM18576_00550 [BHE81223.1]
  ESKCM18576_17380 [BHE82906.1]
  ESKCM18576_25230 [BHE83691.1]
GH66
  ESKCM18576_02510 [BHE81419.1]
GH73
  ESKCM18576_11990 [BHE82367.1]
  ESKCM18576_10970 [BHE82265.1]
  ESKCM18576_09730 [BHE82141.1]
GH73+CBM50+CBM50+CBM50+CBM50+CBM50
  ESKCM18576_19140 [BHE83082.1]
GH88
  ESKCM18576_24290 [BHE83597.1]
  ESKCM18576_24530 [BHE83621.1]
GH92
  ESKCM18576_24930 [BHE83661.1]
GH105
  ESKCM18576_24060 [BHE83574.1]
  ESKCM18576_17960 [BHE82964.1]
GH113
  ESKCM18576_19670 [BHE83135.1]
GH125
  ESKCM18576_24950 [BHE83663.1]
GH151
  ESKCM18576_24660 [BHE83634.1]
  ESKCM18576_24500 [BHE83618.1]
GH154
  ESKCM18576_24300 [BHE83598.1]
  ESKCM18576_24350 [BHE83603.1]
  ESKCM18576_24650 [BHE83633.1]
GH170
  ESKCM18576_01840 [BHE81352.1]
  ESKCM18576_01550 [BHE81323.1]
  ESKCM18576_10820 [BHE82250.1]
GH172
  ESKCM18576_00230 [BHE81191.1]
GT2
  ESKCM18576_11610 [BHE82329.1]
  ESKCM18576_04350 (EpsE) [BHE81603.1]
  ESKCM18576_08930 [BHE82061.1]
  ESKCM18576_09050 [BHE82073.1]
GT4
  ESKCM18576_13380 [BHE82506.1]
  ESKCM18576_13390 [BHE82507.1]
  ESKCM18576_03940 [BHE81562.1]
  ESKCM18576_08910 [BHE82059.1]
  ESKCM18576_04340 [BHE81602.1]
  ESKCM18576_03880 [BHE81556.1]
  ESKCM18576_03920 [BHE81560.1]
  ESKCM18576_04360 [BHE81604.1]
GT5
  ESKCM18576_09550 (GlgA) [BHE82123.1]
GT26
  ESKCM18576_08880 [BHE82056.1]
GT28
  ESKCM18576_07690 (MurG) [BHE81937.1]
GT35
  ESKCM18576_09560 [BHE82124.1]
GT51
  ESKCM18576_08210 [BHE81989.1]
  ESKCM18576_19030 [BHE83071.1]
  ESKCM18576_11030 [BHE82271.1]
GT119
  ESKCM18576_10040 [BHE82172.1]
  ESKCM18576_03040 [BHE81472.1]
GT122
  ESKCM18576_04320 (fragment) [BHE81600.1]
GTnc
  ESKCM18576_08900 [BHE82058.1]
PL33
  ESKCM18576_24330 [BHE83601.1]
  ESKCM18576_24630 [BHE83631.1]
CE4
  ESKCM18576_21570 [BHE83325.1]
CE7
  ESKCM18576_19690 [BHE83137.1]
CE8
  ESKCM18576_17930 (fragment) [BHE82961.1]
CE9
  ESKCM18576_09650 (NagA) [BHE82133.1]
CE12
  ESKCM18576_18060 [BHE82974.1]
CBM34+GH13
  ESKCM18576_16840 [BHE82852.1]
CBM48+GH13
  ESKCM18576_09520 (GlgB) [BHE82120.1]
CBM50
  ESKCM18576_14490 [BHE82617.1]
  ESKCM18576_17420 [BHE82910.1]
CBMnc+CBMnc
  ESKCM18576_19360 [BHE83104.1]

Together, these records describe Enterococcus songbeiensis KCM18576.